Methane metabolism - Lactobacillus kefiranofaciens subsp. kefiranofaciens
KEGG pathway lke00680
Organism: Lactobacillus kefiranofaciens subsp. kefiranofaciens (Prokaryotes > Bacteria > Bacilli > Lactobacillus)
Derived from the reference map by orthology, which does not show that the pathway is active here.
Class: Metabolism > Energy metabolism

[Formaldehyde assimilation, ribulose monophosphate pathway (module M00345, partly present)]
Step 1: D-Ribulose 5-phosphate + Formaldehyde => D-arabino-Hex-3-ulose 6-phosphate. Reaction R05338. No gene is listed for this step.
Step 2: D-arabino-Hex-3-ulose 6-phosphate => D-Fructose 6-phosphate. Reaction R05339. No gene is listed for this step.
Step 3: D-Fructose 6-phosphate => D-Fructose 1,6-bisphosphate. ATP + D-Fructose 6-phosphate <=> ADP + D-Fructose 1,6-bisphosphate (R00756, EC 2.7.1.11). Catalysed by 6-phosphofructokinase 1: pfk (WANG_0712).
Step 4: D-Fructose 1,6-bisphosphate <=> D-Glyceraldehyde 3-phosphate. D-Fructose 1,6-bisphosphate <=> Glycerone phosphate + D-Glyceraldehyde 3-phosphate (R01068, EC 4.1.2.13). Catalysed by fructose-bisphosphate aldolase, class II: WANG_0197.

[Further reactions]
  Glycine => L-Serine. 5,10-Methylenetetrahydrofolate + Glycine + H2O <=> Tetrahydrofolate + L-Serine (R00945, EC 2.1.2.1). Catalysed by glycine hydroxymethyltransferase: glyA (WANG_1875).
  2-Phospho-D-glycerate <=> Phosphoenolpyruvate. 2-Phospho-D-glycerate <=> Phosphoenolpyruvate + H2O (R00658, EC 4.2.1.11). Catalysed by enolase 1/2/3: eno (WANG_0768), eno (WANG_1440).
  Acetate <=> Acetyl phosphate. ATP + Acetate <=> ADP + Acetyl phosphate (R00315, EC 2.7.2.1). Catalysed by acetate kinase: ackB (WANG_0287), ackB (WANG_0920), WANG_1398.
  Acetyl phosphate <=> Acetyl-CoA. Acetyl-CoA + Orthophosphate <=> CoA + Acetyl phosphate (R00230, EC 2.3.1.8). Catalysed by phosphate acetyltransferase: eutD (WANG_0948).
  L-Serine => 5,10-Methylenetetrahydromethanopterin. L-Serine + 5,6,7,8-Tetrahydromethanopterin <=> 5,10-Methylenetetrahydromethanopterin + Glycine + H2O (R09099, EC 2.1.2.1). Catalysed by glycine hydroxymethyltransferase: glyA.
  2-Phospho-D-glycerate <=> 3-Phospho-D-glycerate (R01518, EC 5.4.2.11). Catalysed by 2,3-bisphosphoglycerate-dependent phosphoglycerate mutase: WANG_0037, gpmA (WANG_1810).
  Pyruvate => Phosphoenolpyruvate. ATP + Pyruvate + H2O <=> AMP + Phosphoenolpyruvate + Orthophosphate (R00199, EC 2.7.9.2). Catalysed by pyruvate, water dikinase: pps (WANG_0455).
